EMBL GEMs Rubritalea marina DSM 17716: Exchange and demand reactions
Organism: Rubritalea marina DSM 17716
123 reactions.

Boundary reactions, extracellular space, both ways: D-Glucose; H2O; 1,4-alpha-D-glucan; 2-Dehydro-D-gluconate; H+; 2-Phosphoglycolate; L-Leucine; 3-Methylbutanoic acid; L-Alanine; Chloride; L-Arabinose; Acetaldehyde; Acetate; Choline; Phosphate; Ammonium; L-Malate; D-Alanyl-D-alanine; L-Asparagine; D-Alanine; Glycine; Allantoin; Maltose; Maltotriose; N-Acetyl-D-glucosamine(anhydrous)N-Acetylmuramic acid; D Arabinose; Fe3+; L-Aspartate; Arsenite; Arsenate; Potassium; Methanol; Butyrate (n-C4:0); Calcium; Choline sulfate; N,N'-diacetylchitobiose; Citrate; Magnesium; Mn2+; Co2+; Zinc; Formate; CO2; Coprogen; Coprogen unloaded (no Fe(III)); Cu2+; Cyanate; O2; L-Glutamate; 2-Dehydro-3-deoxy-D-gluconate; Dimethyl sulfide; Dimethyl sulfoxide; D-Serine; Phosphoethanolamine KDO(2)-lipid (A); D-Galacturonate; Ethanolamine; Ethanol; H2; Fe2+; Ferrichrome; Ferrichrome minus Fe(III); D-Fructose; L-Fucose; Sn-Glycero-3-phosphoethanolamine; Galactitol; Reduced glutathione; D-Glucuronate; Glycolate; Glycerol; Oxidized glutathione; Hydrogen peroxide; Guanine; Hydrogen sulfide; Protoheme; 4-Hydroxyphenylacetate; Hypoxanthine; Indole 3 acetaldehyde; L-Isoleucine; Myo-Inositol; KDO(2)-lipid IV(A); L-Lactate; L-Lyxose; Two linked disacharide pentapeptide murein units (uncrosslinked, middle of chain); Two disacharide linked murein units, pentapeptide crosslinked tetrapeptide (A2pm->D-ala) (middle of chain); Three disacharide linked murein units (pentapeptide crosslinked tetrapeptide (A2pm->D-ala) tetrapeptide corsslinked tetrapeptide (A2pm->D-ala)) (middle of chain); Two disacharide linked murein units, tetrapeptide corsslinked tetrapeptide (A2pm->D-ala) (middle of chain); Three disacharide linked murein units (tetrapeptide crosslinked tetrapeptide (A2pm->D-ala) & tetrapeptide corsslinked tetrapeptide (A2pm->D-ala)) (middle of chain); Two linked disacharide pentapeptide and tetrapeptide murein units (uncrosslinked, middle of chain); Two linked disacharide tetrapeptide murein units (uncrosslinked, middle of chain); Two linked disacharide tetrapeptide and tripeptide murein units (uncrosslinked, middle of chain); Two linked disacharide pentapeptide and tripeptide murein units (uncrosslinked, middle of chain); Molybdate; Undecaprenyl diphosphate; Methanesulfonate; Nitrite; Nitrate; Undecaprenyl diphosphate galactose-rhamnose-mannose-abequose-acetyl; Phenylacetic acid; (R)-Pantothenate; Propionate (n-C3:0); Pyruvate; Sulfate; L-Valine; Raffinose; Spermidine; Sulfite; Sulfur; D-tartrate; Thymidine; Toluene; Trehalose; Thiosulfate; Undecaprenyl phosphate; Xanthine; Xylan (12 backbone units, 3 glcur side chain); Xylan (4 backbone units, 1 glcur side chain); Xylan (8 backbone units, 2 glcur side chain); D-Xylose.

Boundary reactions, cytosol, leaves the system: P-Cresol; 4-Hydroxy-benzyl alcohol; 5'-deoxyribose; Bis-molybdopterin guanine dinucleotide; Lipoate (protein bound).